# Chromatin organisation > post-translational histone modification > histone lysine methylation > JmjC group histone demethylase activities > histone demethylase (KDM5)

Organism: Digitaria exilis
Source: MapMan bin assignment (PLAZA 5.0)

Genes assigned to this bin (1):
- Dexi4A01G0024640

Identifier: 12.3.3.8.2
Parent bin: Chromatin organisation > post-translational histone modification > histone lysine methylation > JmjC group histone demethylase activities
